Betaine biosynthesis via choline pathway in Staphylococcus argensis

Class: Amine and polyamine biosynthesis. Proteins placed by automatic annotation (unreviewed entries).

Sub-pathway: betaine from betaine aldehyde
Step 1 of 1: betaine-aldehyde dehydrogenase (EC 1.2.1.8); choline dehydrogenase (EC 1.1.99.1). Genes: betA (CD039_09235, A0A2K4FAF4)
  betaine aldehyde + NAD(+) + H2O = glycine betaine + NADH + 2 H(+) [RHEA:15305]
  choline + A = betaine aldehyde + AH2 [RHEA:17433]
